Organism: Paenibacillus dendritiformis C454. Proteins placed by automatic annotation (unreviewed entries).

Other members. Genes: PDENDC454_17813 (H3SJ37)

Pathway: Fe-Mo cofactor biosynthesis (cofactor biosynthesis) in Paenibacillus dendritiformis C454.
